Pathway: Biotin metabolism - Faecalibacterium taiwanense
KEGG pathway ftk00780
Organism: Faecalibacterium taiwanense (Prokaryotes > Bacteria > Clostridia > Faecalibacterium)
Derived from the reference map by orthology, which does not show that the pathway is active here.
Only part of this genome's gene assignments is listed here.
Class: Metabolism > Metabolism of cofactors and vitamins

## Pimeloyl-ACP biosynthesis, BioC-BioH pathway, malonyl-ACP => pimeloyl-ACP (module M00572, partly present)
Step 1: Malonyl-[acyl-carrier protein] => Malonyl-[acp] methyl ester. Reaction R09543.
Step 2: Malonyl-[acp] methyl ester => 3-Ketoglutaryl-[acp] methyl ester. Malonyl-[acp] methyl ester + Malonyl-[acyl-carrier protein] <=> 3-Ketoglutaryl-[acp] methyl ester + CO2 + Acyl-carrier protein (R10115, EC 2.3.1.179). Catalysed by 3-oxoacyl-[acyl-carrier-protein] synthase II: fabF (PXT33_006220).
Step 3: 3-Ketoglutaryl-[acp] methyl ester => 3-Hydroxyglutaryl-[acp] methyl ester. 3-Ketoglutaryl-[acp] methyl ester + NADPH + H+ <=> 3-Hydroxyglutaryl-[acp] methyl ester + NADP+ (R10116, EC 1.1.1.100). Catalysed by 3-oxoacyl-[acyl-carrier protein] reductase: fabG (PXT33_006225), fabG (PXT33_013900).
Step 4: 3-Hydroxyglutaryl-[acp] methyl ester => Enoylglutaryl-[acp] methyl ester. 3-Hydroxyglutaryl-[acp] methyl ester <=> Enoylglutaryl-[acp] methyl ester + H2O (R10117, EC 4.2.1.59). Catalysed by 3-hydroxyacyl-[acyl-carrier-protein] dehydratase: fabZ (PXT33_006215).
Step 5: Enoylglutaryl-[acp] methyl ester => Glutaryl-[acp] methyl ester. Reaction R10118.
Step 6: Glutaryl-[acp] methyl ester => 3-Ketopimeloyl-[acp] methyl ester. Glutaryl-[acp] methyl ester + Malonyl-[acyl-carrier protein] <=> 3-Ketopimeloyl-[acp] methyl ester + CO2 + Acyl-carrier protein (R10119, EC 2.3.1.179). Catalysed by 3-oxoacyl-[acyl-carrier-protein] synthase II: fabF.
Step 7: 3-Ketopimeloyl-[acp] methyl ester => 3-Hydroxypimeloyl-[acp] methyl ester. 3-Ketopimeloyl-[acp] methyl ester + NADPH + H+ <=> 3-Hydroxypimeloyl-[acp] methyl ester + NADP+ (R10120, EC 1.1.1.100). Catalysed by 3-oxoacyl-[acyl-carrier protein] reductase: fabG.
Step 8: 3-Hydroxypimeloyl-[acp] methyl ester => Enoylpimeloyl-[acp] methyl ester. 3-Hydroxypimeloyl-[acp] methyl ester <=> Enoylpimeloyl-[acp] methyl ester + H2O (R10121, EC 4.2.1.59). Catalysed by 3-hydroxyacyl-[acyl-carrier-protein] dehydratase: fabZ.
Step 9: Enoylpimeloyl-[acp] methyl ester => Pimeloyl-[acyl-carrier protein] methyl ester. Reaction R10122.
Step 10: Pimeloyl-[acyl-carrier protein] methyl ester => Pimeloyl-[acyl-carrier protein]. Reaction R09725.
